Protein lipoylation via exogenous pathway in Bacillus cereus ATCC 14579

Class: Protein modification. Proteins placed by automatic annotation (unreviewed entries).

Sub-pathway: protein N(6)-(lipoyl)lysine from lipoate
Step 1 of 2: lipoate--protein ligase (EC 6.3.1.20). Genes: BC_1086 (Q81GU9)
  L-lysyl-[lipoyl-carrier protein] + (R)-lipoate + ATP = N(6)-[(R)-lipoyl]-L-lysyl-[lipoyl-carrier protein] + AMP + diphosphate + H(+) [RHEA:49288]
